A KEGG organism pathway
Organism: Aureibacter tunicatorum (Prokaryotes > Bacteria > Bacteroidota > Aureibacter)
Projected from a reference pathway through KEGG orthologs, so not all of it need apply to this organism.

Genes:
- AUTU_21630: short-chain dehydrogenase/reductase [K04708; EC 1.1.1.102]
- pepC_1 (AUTU_15700): aminopeptidase [K01372; EC 3.4.22.40]
- pepC_2 (AUTU_21940): aminopeptidase [K01372; EC 3.4.22.40]

Name of this pathway: Cornified envelope formation - Aureibacter tunicatorum
KEGG pathway atk04382
Class: Organismal Systems > Development and regeneration
